A KEGG organism pathway
Organism: Photobacterium gaetbulicola (Prokaryotes > Bacteria > other Gammaproteobacteria > Photobacterium)
Derived from the reference map by orthology, which does not show that the pathway is active here.

[Reaction sequence 1]
1. Pyruvate + Thiamin diphosphate => 2-(alpha-Hydroxyethyl)thiamine diphosphate. Pyruvate + Thiamin diphosphate <=> 2-(alpha-Hydroxyethyl)thiamine diphosphate + CO2 (R00014, EC 1.2.4.1). Catalysed by pyruvate dehydrogenase E1 component: H744_2c0720.
2. 2-(alpha-Hydroxyethyl)thiamine diphosphate + Enzyme N6-(lipoyl)lysine <=> [Dihydrolipoyllysine-residue acetyltransferase] S-acetyldihydrolipoyllysine + Thiamin diphosphate (R03270, EC 1.2.4.1). Catalysed by pyruvate dehydrogenase E1 component: H744_2c0720.
3. [Dihydrolipoyllysine-residue acetyltransferase] S-acetyldihydrolipoyllysine => Acetyl-CoA + Enzyme N6-(dihydrolipoyl)lysine. Acetyl-CoA + Enzyme N6-(dihydrolipoyl)lysine <=> CoA + [Dihydrolipoyllysine-residue acetyltransferase] S-acetyldihydrolipoyllysine (R02569, EC 2.3.1.12). Catalysed by pyruvate dehydrogenase E2 component (dihydrolipoyllysine-residue acetyltransferase): H744_1c0423, H744_2c0721.
  Alternative to steps 1-3: Pyruvate => Acetyl-CoA. Pyruvate + CoA + NAD+ <=> Acetyl-CoA + CO2 + NADH + H+ (R00209, EC 1.2.1.104). Catalysed by pyruvate dehydrogenase E1 component: H744_2c0720; dihydrolipoyl dehydrogenase: H744_1c0631, H744_2c0529, H744_2c0722; pyruvate dehydrogenase E2 component (dihydrolipoyllysine-residue acetyltransferase): H744_1c0423, H744_2c0721. Alternatively: 2 Reduced ferredoxin + Acetyl-CoA + CO2 + 2 H+ <=> 2 Oxidized ferredoxin + Pyruvate + CoA (R01196, EC 1.2.7.1). Catalysed by pyruvate-ferredoxin/flavodoxin oxidoreductase: H744_2c1369, H744_2c2513. Alternatively: Pyruvate + CoA + Oxidized flavodoxin <=> Acetyl-CoA + CO2 + Reduced flavodoxin (R10866, EC 1.2.8.1). Catalysed by pyruvate-ferredoxin/flavodoxin oxidoreductase: H744_2c1369, H744_2c2513.
4. Enzyme N6-(dihydrolipoyl)lysine <=> Enzyme N6-(lipoyl)lysine. Enzyme N6-(dihydrolipoyl)lysine + NAD+ <=> Enzyme N6-(lipoyl)lysine + NADH + H+ (R07618, EC 1.8.1.4). Catalysed by dihydrolipoyl dehydrogenase: H744_1c0631, H744_2c0529, H744_2c0722.

[Reaction sequence 2]
1. Octanoyl-[acp] => [Lipoyl-carrier protein E2]-N6-octanoyl-L-lysine. Octanoyl-[acp] + Lipoyl-carrier protein E2 <=> [Lipoyl-carrier protein E2]-N6-octanoyl-L-lysine + Acyl-carrier protein (R12427, EC 2.3.1.181). Catalysed by lipoyl(octanoyl) transferase: H744_2c0996.
2. [Lipoyl-carrier protein E2]-N6-octanoyl-L-lysine => Enzyme N6-(dihydrolipoyl)lysine. [Lipoyl-carrier protein E2]-N6-octanoyl-L-lysine + [Fe-S] cluster scaffold protein carrying a [4Fe-4S]2+ cluster + 2 S-Adenosyl-L-methionine + 2 Reduced [2Fe-2S] ferredoxin + 8 H+ <=> Enzyme N6-(dihydrolipoyl)lysine + [Fe-S] cluster scaffold protein + 2 Hydrogen sulfide + 4 Fe2+ + 2 L-Methionine + 2 5'-Deoxyadenosine + 2 Oxidized [2Fe-2S] ferredoxin (R12423, EC 2.8.1.8). Catalysed by lipoyl synthase: H744_2c0995.
3. From the substrate of step 1: Octanoyl-[acp] => [Glycine cleavage system H]-N6-octanoyl-L-lysine. Octanoyl-[acp] + Glycine cleavage system H <=> [Glycine cleavage system H]-N6-octanoyl-L-lysine + Acyl-carrier protein (R12428, EC 2.3.1.181). Catalysed by lipoyl(octanoyl) transferase: H744_2c0996.
4. [Glycine cleavage system H]-N6-octanoyl-L-lysine => Dihydrolipoylprotein. [Glycine cleavage system H]-N6-octanoyl-L-lysine + [Fe-S] cluster scaffold protein carrying a [4Fe-4S]2+ cluster + 2 S-Adenosyl-L-methionine + 2 Reduced [2Fe-2S] ferredoxin + 8 H+ <=> Dihydrolipoylprotein + [Fe-S] cluster scaffold protein + 2 Hydrogen sulfide + 4 Fe2+ + 2 L-Methionine + 2 5'-Deoxyadenosine + 2 Oxidized [2Fe-2S] ferredoxin (R12424, EC 2.8.1.8). Catalysed by lipoyl synthase: H744_2c0995.

[Reaction sequence 3]
1. Glycine + Lipoylprotein <=> [Protein]-S8-aminomethyldihydrolipoyllysine + CO2 (R03425, EC 1.4.4.2). Catalysed by glycine cleavage system P protein (glycine dehydrogenase): H744_1c0722.
2. [Protein]-S8-aminomethyldihydrolipoyllysine + Tetrahydrofolate <=> Dihydrolipoylprotein + 5,10-Methylenetetrahydrofolate + Ammonia (R04125, EC 2.1.2.10). Catalysed by glycine cleavage system T protein (aminomethyltransferase): H744_1c0726.
3. Dihydrolipoylprotein <=> Lipoylprotein. Dihydrolipoylprotein + NAD+ <=> Lipoylprotein + NADH + H+ (R03815, EC 1.8.1.4). Catalysed by dihydrolipoyl dehydrogenase: H744_1c0631, H744_2c0529, H744_2c0722.
4. From the substrate of step 2: Glycine + Tetrahydrofolate => Ammonia + 5,10-Methylenetetrahydrofolate. Glycine + Tetrahydrofolate + NAD+ <=> 5,10-Methylenetetrahydrofolate + Ammonia + CO2 + NADH + H+ (R01221, EC 1.4.1.27). Catalysed by glycine cleavage system P protein (glycine dehydrogenase): H744_1c0722; dihydrolipoyl dehydrogenase: H744_1c0631, H744_2c0529, H744_2c0722; glycine cleavage system T protein (aminomethyltransferase): H744_1c0726; glycine cleavage system H protein: H744_1c0723, H744_2c0800.

[Further reactions]
  Links Enzyme N6-(dihydrolipoyl)lysine + 2-Methylpropanoyl-CoA and [Dihydrolipoyllysine-residue (2-methylpropanoyl)transferase] S-(2-methylpropanoyl)dihydrolipoyllysine. 2-Methylpropanoyl-CoA + Enzyme N6-(dihydrolipoyl)lysine <=> CoA + [Dihydrolipoyllysine-residue (2-methylpropanoyl)transferase] S-(2-methylpropanoyl)dihydrolipoyllysine (R02662, EC 2.3.1.168). Catalysed by 2-oxoisovalerate dehydrogenase E2 component (dihydrolipoyl transacylase): H744_1c0858.
  Links Enzyme N6-(dihydrolipoyl)lysine + (S)-2-Methylbutanoyl-CoA and [Dihydrolipoyllysine-residue (2-methylpropanoyl)transferase] S-(2-methylbutanoyl)dihydrolipoyllysine. (S)-2-Methylbutanoyl-CoA + Enzyme N6-(dihydrolipoyl)lysine <=> CoA + [Dihydrolipoyllysine-residue (2-methylpropanoyl)transferase] S-(2-methylbutanoyl)dihydrolipoyllysine (R03174, EC 2.3.1.168). Catalysed by 2-oxoisovalerate dehydrogenase E2 component (dihydrolipoyl transacylase): H744_1c0858.
  Links Enzyme N6-(dihydrolipoyl)lysine + 3-Methylbutanoyl-CoA and [Dihydrolipoyllysine-residue (2-methylpropanoyl)transferase] S-(3-methylbutanoyl)dihydrolipoyllysine. 3-Methylbutanoyl-CoA + Enzyme N6-(dihydrolipoyl)lysine <=> CoA + [Dihydrolipoyllysine-residue (2-methylpropanoyl)transferase] S-(3-methylbutanoyl)dihydrolipoyllysine (R04097, EC 2.3.1.168). Catalysed by 2-oxoisovalerate dehydrogenase E2 component (dihydrolipoyl transacylase): H744_1c0858.
  2-Oxoglutarate + Thiamin diphosphate => 3-Carboxy-1-hydroxypropyl-ThPP. 2-Oxoglutarate + Thiamin diphosphate <=> 3-Carboxy-1-hydroxypropyl-ThPP + CO2 (R00621, EC 1.2.4.2). Catalysed by 2-oxoglutarate dehydrogenase E1 component: H744_2c1257.
  3-Carboxy-1-hydroxypropyl-ThPP + Enzyme N6-(lipoyl)lysine <=> [Dihydrolipoyllysine-residue succinyltransferase] S-succinyldihydrolipoyllysine + Thiamin diphosphate (R03316, EC 1.2.4.2). Catalysed by 2-oxoglutarate dehydrogenase E1 component: H744_2c1257.
  Links Thiamin diphosphate + 3-Methyl-2-oxobutanoic acid and 2-Methyl-1-hydroxypropyl-ThPP. 3-Methyl-2-oxobutanoic acid + Thiamin diphosphate <=> 2-Methyl-1-hydroxypropyl-ThPP + CO2 (R07599, EC 1.2.4.4). Catalysed by 2-oxoisovalerate dehydrogenase E1 component subunit alpha: H744_1c0856; 2-oxoisovalerate dehydrogenase E1 component subunit beta: H744_1c0857; 2-oxoisovalerate dehydrogenase E1 component: H744_1c0424.
  Links 2-Methyl-1-hydroxypropyl-ThPP + Enzyme N6-(lipoyl)lysine and Thiamin diphosphate + [Dihydrolipoyllysine-residue (2-methylpropanoyl)transferase] S-(2-methylpropanoyl)dihydrolipoyllysine. 2-Methyl-1-hydroxypropyl-ThPP + Enzyme N6-(lipoyl)lysine <=> [Dihydrolipoyllysine-residue (2-methylpropanoyl)transferase] S-(2-methylpropanoyl)dihydrolipoyllysine + Thiamin diphosphate (R07600, EC 1.2.4.4). Catalysed by 2-oxoisovalerate dehydrogenase E1 component subunit alpha: H744_1c0856; 2-oxoisovalerate dehydrogenase E1 component subunit beta: H744_1c0857; 2-oxoisovalerate dehydrogenase E1 component: H744_1c0424.
  Links Thiamin diphosphate + 4-Methyl-2-oxopentanoate and 3-Methyl-1-hydroxybutyl-ThPP. 4-Methyl-2-oxopentanoate + Thiamin diphosphate <=> 3-Methyl-1-hydroxybutyl-ThPP + CO2 (R07601, EC 1.2.4.4). Catalysed by 2-oxoisovalerate dehydrogenase E1 component subunit alpha: H744_1c0856; 2-oxoisovalerate dehydrogenase E1 component subunit beta: H744_1c0857; 2-oxoisovalerate dehydrogenase E1 component: H744_1c0424.
  Links 3-Methyl-1-hydroxybutyl-ThPP + Enzyme N6-(lipoyl)lysine and Thiamin diphosphate + [Dihydrolipoyllysine-residue (2-methylpropanoyl)transferase] S-(3-methylbutanoyl)dihydrolipoyllysine. 3-Methyl-1-hydroxybutyl-ThPP + Enzyme N6-(lipoyl)lysine <=> [Dihydrolipoyllysine-residue (2-methylpropanoyl)transferase] S-(3-methylbutanoyl)dihydrolipoyllysine + Thiamin diphosphate (R07602, EC 1.2.4.4). Catalysed by 2-oxoisovalerate dehydrogenase E1 component subunit alpha: H744_1c0856; 2-oxoisovalerate dehydrogenase E1 component subunit beta: H744_1c0857; 2-oxoisovalerate dehydrogenase E1 component: H744_1c0424.
  Links Thiamin diphosphate + (S)-3-Methyl-2-oxopentanoic acid and 2-Methyl-1-hydroxybutyl-ThPP. (S)-3-Methyl-2-oxopentanoic acid + Thiamin diphosphate <=> 2-Methyl-1-hydroxybutyl-ThPP + CO2 (R07603, EC 1.2.4.4). Catalysed by 2-oxoisovalerate dehydrogenase E1 component subunit alpha: H744_1c0856; 2-oxoisovalerate dehydrogenase E1 component subunit beta: H744_1c0857; 2-oxoisovalerate dehydrogenase E1 component: H744_1c0424.
  Links 2-Methyl-1-hydroxybutyl-ThPP + Enzyme N6-(lipoyl)lysine and Thiamin diphosphate + [Dihydrolipoyllysine-residue (2-methylpropanoyl)transferase] S-(2-methylbutanoyl)dihydrolipoyllysine. 2-Methyl-1-hydroxybutyl-ThPP + Enzyme N6-(lipoyl)lysine <=> [Dihydrolipoyllysine-residue (2-methylpropanoyl)transferase] S-(2-methylbutanoyl)dihydrolipoyllysine + Thiamin diphosphate (R07604, EC 1.2.4.4). Catalysed by 2-oxoisovalerate dehydrogenase E1 component subunit alpha: H744_1c0856; 2-oxoisovalerate dehydrogenase E1 component subunit beta: H744_1c0857; 2-oxoisovalerate dehydrogenase E1 component: H744_1c0424.
  [Dihydrolipoyllysine-residue succinyltransferase] S-glutaryldihydrolipoyllysine => Enzyme N6-(dihydrolipoyl)lysine + Glutaryl-CoA. Glutaryl-CoA + Enzyme N6-(dihydrolipoyl)lysine <=> CoA + [Dihydrolipoyllysine-residue succinyltransferase] S-glutaryldihydrolipoyllysine (R02571, EC 2.3.1.61). Catalysed by 2-oxoglutarate dehydrogenase E2 component (dihydrolipoamide succinyltransferase): H744_2c1258.
  [Dihydrolipoyllysine-residue succinyltransferase] S-succinyldihydrolipoyllysine => Succinyl-CoA + Enzyme N6-(dihydrolipoyl)lysine. Succinyl-CoA + Enzyme N6-(dihydrolipoyl)lysine <=> CoA + [Dihydrolipoyllysine-residue succinyltransferase] S-succinyldihydrolipoyllysine (R02570, EC 2.3.1.61). Catalysed by 2-oxoglutarate dehydrogenase E2 component (dihydrolipoamide succinyltransferase): H744_2c1258.

Name of this pathway: Lipoic acid metabolism - Photobacterium gaetbulicola
KEGG pathway pgb00785
Class: Metabolism > Metabolism of cofactors and vitamins

[Modules complete in this genome]
  Glycine cleavage system (M00621)
  Pyruvate oxidation, pyruvate => acetyl-CoA (M00307)
  Lipoic acid biosynthesis, plants and bacteria, octanoyl-ACP => dihydrolipoyl-E2/H (M00881)
